D-gluconate degradation in Macleaya cordata

Class: Carbohydrate acid metabolism. Proteins placed by automatic annotation (unreviewed entries).

Member: gluconokinase (EC 2.7.1.12). Genes: BVC80_1485g39 (A0A200QNR1)
  D-gluconate + ATP = 6-phospho-D-gluconate + ADP + H(+) [RHEA:19433]
